N(7)-methylguanine-tRNA biosynthesis in Thamnophis sirtalis

Class: tRNA modification. Proteins placed by automatic annotation (unreviewed entries).

Member: tRNA (guanine(46)-N(7))-methyltransferase (EC 2.1.1.33). Genes: METTL1 (A0A6I9YQT0)
  guanosine(46) in tRNA + S-adenosyl-L-methionine = N(7)-methylguanosine(46) in tRNA + S-adenosyl-L-homocysteine [RHEA:42708]
Other members. Genes: WDR4 (A0A6I9XTM1)
